Two-component system - Borreliella burgdorferi ZS7
KEGG pathway bbz02020
Organism: Borreliella burgdorferi ZS7 (Prokaryotes > Bacteria > Spirochaetota > Borreliella)
Derived from the reference map by orthology, which does not show that the pathway is active here.
Class: Environmental Information Processing > Signal transduction

Interactions and regulation (reference wiring, genes placed by orthology)
* Key: -> activation, -| inhibition, => induced expression, =| repressed expression, --- binding, -+- dissociation, ..> indirect effect, -/- lost interaction, ... state change.
* the complex of BbuZS7_0578 [cheA]/BbuZS7_0689 [cheA] + BbuZS7_0591 [mcp] group (BbuZS7_0591 [mcp], BbuZS7_0611 [mcp], BbuZS7_0700 [mcp], BbuZS7_0701 [mcp]) + BbuZS7_0317 [cheW]/BbuZS7_0576 [cheW]/BbuZS7_0690 [cheW] -> BbuZS7_0561 [cheY]/BbuZS7_0581 [cheY]/BbuZS7_0692 [cheY]; BbuZS7_0417 [cheB]/BbuZS7_0579 [cheB] (phosphorylation)
* BbuZS7_0417 [cheB]/BbuZS7_0579 [cheB] -| BbuZS7_0591 [mcp] group (demethylation)
* cheR/BbuZS7_0416 [cheR] -> BbuZS7_0591 [mcp] group (methylation)
* BbuZS7_0422 [hk1] -> BbuZS7_0421 [rrp1] (phosphorylation)
* BbuZS7_0421 [rrp1] is linked to 3',5'-Cyclic diGMP (relation type not given)

Genes
* BbuZS7_0220: phosphate ABC transporter, periplasmic phosphate-binding protein [K02040]
* BbuZS7_0147: p41 [K02406]
* BbuZS7_0287: chemotaxis protein MotA (Motility protein A) [K02556]
* dnaA (BbuZS7_0443): chromosomal replication initiator protein DnaA [K02313]
* BbuZS7_0595: putative carboxypeptidase [K07260; EC 3.4.17.14]
* csrA (BbuZS7_0184): carbon storage regulator [K03563]
* BbuZS7_0109: acetyl-CoA acetyltransferases subfamily protein [K00626; EC 2.3.1.9]
* rpoN (BbuZS7_0457): RNA polymerase sigma-54 factor [K03092]
* cheR (BbuZS7_0040): CheR methyltransferase, SAM binding domain protein [K00575; EC 2.1.1.80]
* BbuZS7_0416: chemotaxis protein methyltransferase [K00575; EC 2.1.1.80]
* BbuZS7_0591: methyl-accepting chemotaxis protein [K03406]
* BbuZS7_0611: methyl-accepting chemotaxis protein [K03406]
* BbuZS7_0700: methyl-accepting chemotaxis protein [K03406]
* BbuZS7_0701: methyl-accepting chemotaxis protein [K03406]
* BbuZS7_0317: purine-binding chemotaxis protein [K03408]
* BbuZS7_0576: purine-binding chemotaxis protein [K03408]
* BbuZS7_0690: purine-binding chemotaxis protein [K03408]
* BbuZS7_0578: chemotaxis histidine kinase [K03407; EC 2.7.13.3]
* BbuZS7_0689: CheA [K03407; EC 2.7.13.3]
* BbuZS7_0561: CheY [K03413]
* BbuZS7_0581: chemotaxis response regulator [K03413]
* BbuZS7_0692: CheY [K03413]
* BbuZS7_0417: putative protein-glutamate methylesterase [K03412; EC 3.1.1.61, 3.5.1.44]
* BbuZS7_0579: chemotaxis response regulator protein-glutamate methylesterase [K03412; EC 3.1.1.61, 3.5.1.44]
* BbuZS7_0422: putative sensory transduction histidine kinase [K02489; EC 2.7.13.3]
* BbuZS7_0421: response regulatory protein [K18444]
* BbuZS7_0142: outer membrane efflux protein [K12340]
